Organism: Methanofollis aquaemaris. Proteins placed by automatic annotation (unreviewed entries).

Member: 5,6,7,8-tetrahydromethanopterin hydro-lyase (EC 4.2.1.147); 3-hexulose-6-phosphate synthase (EC 4.1.2.43). Genes: fae-hps (RJ40_03655, A0A8A3S4U4)
  5,6,7,8-tetrahydromethanopterin + formaldehyde = 5,10-methylenetetrahydromethanopterin + H2O [RHEA:24678]
  D-ribulose 5-phosphate + formaldehyde = D-arabino-hex-3-ulose 6-phosphate [RHEA:25201]

Pathway: D-ribose 5-phosphate biosynthesis (carbohydrate biosynthesis) in Methanofollis aquaemaris.
